One subsystem of EMBL GEMs Mycoplasma penetrans HF 2, a genome-scale metabolic model of Mycoplasma penetrans HF 2: 39 reactions and 23 genes.
The model file names no subsystems; reactions are grouped by the subsystem or pathway that their identifiers have in BiGG, VMH, KEGG or MetaCyc, so a group may be only a fragment of its pathway.

1. S-Propane-1,2-diol facilitated transport
   (S)-Propane-1,2-diol [extracellular space] ⇌ (S)-Propane-1,2-diol [cytosol]

2. Lacaldehyde reductase (S-propane-1,2-diol forming), EC 1.1.1.77
   H+ + L-Lactaldehyde + Nicotinamide adenine dinucleotide - reduced ⇌ (S)-Propane-1,2-diol + Nicotinamide adenine dinucleotide  (cytosol)
   Genes: WP_011077237.1

3. Arbutin 6-phosphate glucohydrolase, EC 3.2.1.86
   Arbutin 6-phosphate + H2O → D-Glucose 6-phosphate + Hydroquinone  (cytosol)
   Genes: WP_011077280.1

4. Phosphoglucomutase, EC 5.4.2.5
   D-Glucose 1-phosphate ⇌ D-Glucose 6-phosphate  (cytosol)
   Genes: WP_044891240.1

5. N-acetyl-D-mannosamine kinase, EC 2.7.1.60
   N-Acetyl-D-mannosamine + ATP → N-Acetyl-D-mannosamine 6-phosphate + ADP + H+  (cytosol)
   Genes: WP_011077127.1

6. N-acetylmannosamine 6-phosphate epimerase, EC 5.1.3.9
   N-Acetyl-D-mannosamine 6-phosphate ⇌ N-Acetyl-D-glucosamine 6-phosphate  (cytosol)
   Genes: WP_011077001.1

7. N-acetylglucosamine-6-phosphate deacetylase, EC 3.5.1.25
   N-Acetyl-D-glucosamine 6-phosphate + H2O → Acetate + D-Glucosamine 6-phosphate  (cytosol)
   Genes: WP_011077002.1

8. Glucosamine-6-phosphate deaminase, EC 3.5.99.6
   D-Glucosamine 6-phosphate + H2O → D-Fructose 6-phosphate + Ammonium  (cytosol)
   Genes: WP_011077003.1

9. D-fructose 6-phosphate phosphatase
   D-Fructose 6-phosphate + H2O → D-Fructose + Phosphate  (cytosol)
   Genes: WP_011076911.1

10. Xylose isomerase, EC 5.3.1.5
   D-Glucose ⇌ D-Fructose  (cytosol)

11. Mannose-6-phosphate isomerase, EC 5.3.1.8
   D-Mannose 6-phosphate ⇌ D-Fructose 6-phosphate  (cytosol)
   Genes: WP_011077593.1

12. Arginine deiminase, EC 3.5.3.6
   L-Arginine + H2O → L-Citrulline + Ammonium  (cytosol)
   Genes: WP_044891275.1

13. L-ascorbate 6-phosphate lactonase, EC 3.1.1.-
   L-ascorbate-6-phosphate + H2O → 3-keto-L-gulonate-6-phosphate + H+  (cytosol)

14. 3-keto-L-gulonate 6-phosphate decarboxylase, EC 4.1.1.85
   3-keto-L-gulonate-6-phosphate + H+ → CO2 + L-Xylulose 5-phosphate  (cytosol)
   Genes: WP_011077541.1

15. L-xylulose 5-phosphate 3-epimerase, EC 5.1.3.22
   L-Xylulose 5-phosphate → L-Ribulose 5-phosphate  (cytosol)
   Genes: WP_011077539.1 or WP_011077540.1

16. L-ribulose-phosphate 4-epimerase, EC 5.1.3.4
   L-Ribulose 5-phosphate ⇌ D-Xylulose 5-phosphate  (cytosol)
   Genes: WP_011077539.1

17. 6-phospho-beta-glucosidase
   H2O + 6pgg c → D-Glucose 6-phosphate + D-Glucose  (cytosol)
   Genes: WP_011077280.1

18. Butyraldehyde:ferredoxin oxidoreductase
   Butanal + H2O + Ferredoxin (oxidized form 4:2) ⇌ Butyrate (n-C4:0) + 3 H+ + Ferredoxin (reduced form 4:2)  (cytosol)

19. 3-methyl-2-oxobutanoate dehydrogenase (ferredoxin)
   3-Methyl-2-oxobutanoate + Coenzyme A + Ferredoxin (oxidized form 4:2) ⇌ CO2 + H+ + Isobutyryl-CoA + Ferredoxin (reduced form 4:2)  (cytosol)

20. Beta-fructofuranosidase, EC 3.2.1.26
   H2O + Sucrose 6-phosphate → D-Fructose + D-Glucose 6-phosphate  (cytosol)
   Genes: WP_011077784.1

21. Fructose-1-phosphate kinase, EC 2.7.1.56
   ATP + D-Fructose 1-phosphate → ADP + D-Fructose 1,6-bisphosphate + H+  (cytosol)
   Genes: WP_011077597.1

22. Galactitol-1-phosphate dehydrogenase, EC 1.1.1.251, 1.1.1.
   Galactitol 1-phosphate + Nicotinamide adenine dinucleotide ⇌ H+ + Nicotinamide adenine dinucleotide - reduced + D-Tagatose 6-phosphate  (cytosol)

23. Phosphofructokinase, EC 2.7.1.56
   ATP + D-Tagatose 6-phosphate → ADP + H+ + D-Tagatose 1,6-biphosphate  (cytosol)
   Genes: WP_011077414.1

24. Tagatose-bisphosphate aldolase, EC 4.1.2.40
   D-Tagatose 1,6-biphosphate ⇌ Dihydroxyacetone phosphate + Glyceraldehyde 3-phosphate  (cytosol)

25. Glycerol-3-phosphate dehydrogenase (NADP), EC 1.1.1.94
   Glycerol 3-phosphate + Nicotinamide adenine dinucleotide phosphate ⇌ Dihydroxyacetone phosphate + H+ + Nicotinamide adenine dinucleotide phosphate - reduced  (cytosol)
   Genes: WP_011077057.1

26. Glycine transaminase, EC 2.6.1.44
   L-Glutamate + Glyoxylate → 2-Oxoglutarate + Glycine  (cytosol)

27. Methylmalonyl-CoA mutase
   Succinyl-CoA → (S)-Methylmalonyl-CoA  (cytosol)

28. Phosphomannomutase, EC 5.4.2.8
   D-Mannose 1-phosphate ⇌ D-Mannose 6-phosphate  (cytosol)
   Genes: WP_011076935.1

29. Mannose 6-phosphate phosphatase
   H2O + D-Mannose 6-phosphate → D-Mannose + Phosphate  (cytosol)
   Genes: WP_011076911.1

30. Hexokinase (D-mannose:ATP), EC 2.7.1.7
   ATP + D-Mannose → ADP + H+ + D-Mannose 6-phosphate  (cytosol)

31. Phosphopentomutase 2 (deoxyribose), EC 5.4.2.7
   2-Deoxy-D-ribose 1-phosphate ⇌ 2-Deoxy-D-ribose 5-phosphate  (cytosol)

32. Deoxyribose-phosphate aldolase, EC 4.1.2.4
   2-Deoxy-D-ribose 5-phosphate → Acetaldehyde + Glyceraldehyde 3-phosphate  (cytosol)
   Genes: WP_011076945.1

33. Aldehyde dehydrogenase (acetaldehyde, NAD), EC 1.2.1.5
   Acetaldehyde + H2O + Nicotinamide adenine dinucleotide → Acetate + 2 H+ + Nicotinamide adenine dinucleotide - reduced  (cytosol)
   Genes: WP_011077237.1 or WP_011077294.1

34. Sucrose hydrolyzing enzyme, EC 3.2.1.48
   H2O + Sucrose → D-Fructose + D-Glucose  (cytosol)
   Genes: WP_011077784.1

35. Acetate-CoA ligase (ADP-forming), EC 6.2.1.13
   ATP + Coenzyme A + Propionate (n-C3:0) → ADP + Phosphate + Propanoyl-CoA  (cytosol)

36. Phosphate acetyltransferase, EC 2.3.1.8
   Phosphate + Propanoyl-CoA → Coenzyme A + Propanoyl phosphate  (cytosol)
   Genes: WP_011077327.1

37. Propionate kinase, EC 2.7.2.15
   ADP + Propanoyl phosphate ⇌ ATP + Propionate (n-C3:0)  (cytosol)
   Genes: WP_011077392.1

38. Glycerol-3-phosphatase, EC 3.1.3.21
   Glycerol 3-phosphate + H2O → Glycerol + Phosphate  (cytosol)
   Genes: WP_011076911.1

39. Glycerol kinase, EC 2.7.1.30
   ATP + Glycerol → ADP + Glycerol 3-phosphate + H+  (cytosol)
   Genes: WP_011077456.1

Subsystem: Alternate Carbon Metabolism